Virion - Hepatitis viruses - Actinidia eriantha (wild kiwifruit)
KEGG pathway aew03272
Organism: Actinidia eriantha (wild kiwifruit) (Eukaryotes > Plants > Eudicots > Actinidiaceae)
The steps and any description are KEGG's general ones. This genome's genes are matched to them by orthology.
Class: Genetic Information Processing > Information processing in viruses

Genes:
- 130753540: LOW QUALITY PROTEIN: uncharacterized protein LOC130753540 [K01278; EC 3.4.14.5]
- 130767183: uncharacterized protein LOC130767183 [K01278; EC 3.4.14.5]
- 130751044: protein ELC-like [K12183]
- 130755706: protein SUPPRESSOR OF K(+) TRANSPORT GROWTH DEFECT 1-like [K12196]
- 130763126: protein SUPPRESSOR OF K(+) TRANSPORT GROWTH DEFECT 1 [K12196]
- 130770275: protein SUPPRESSOR OF K(+) TRANSPORT GROWTH DEFECT 1-like isoform X1 [K12196]
- 130765678: programmed cell death 6-interacting protein [K12200]
- 130751725: charged multivesicular body protein 7 [K15053]
